EMBL GEMs Chryseobacterium indologenes AA5: Citric Acid Cycle
Organism: Chryseobacterium indologenes AA5
13 reactions and 15 genes.
The model file names no subsystems; reactions are grouped by the subsystem or pathway that their identifiers have in BiGG, VMH, KEGG or MetaCyc, so a group may be only a fragment of its pathway.

1. Oxoglutarate dehydrogenase (dihydrolipoamide S-succinyltransferase) (AKGDb), EC 2.3.1.61
   Coenzyme A + S Succinyldihydrolipoamide -> Succinyl-CoA + Dihydrolipoamide  (cytosol)
   Genes: WP_034695469.1 or WP_079241872.1

2. Succinyl-CoA synthetase (ADP-forming) (SUCOAS), EC 6.2.1.5
   ATP + Coenzyme A + Succinate <-> ADP + Phosphate + Succinyl-CoA  (cytosol)
   Genes: WP_034694875.1 and WP_034699171.1

3. Fumarase (FUM), EC 4.2.1.2
   Fumarate + H2O <-> L-Malate  (cytosol)
   Genes: WP_079243525.1 or WP_079243526.1

4. Malate dehydrogenase (MDH), EC 1.1.1.37
   L-Malate + Nicotinamide adenine dinucleotide <-> H+ + Nicotinamide adenine dinucleotide - reduced + Oxaloacetate  (cytosol)
   Genes: WP_034699354.1

5. Citrate synthase (CS), EC 2.3.3.3
   Acetyl-CoA + H2O + Oxaloacetate -> Citrate + Coenzyme A + H+  (cytosol)
   Genes: WP_034694713.1

6. Aconitase (ACONT), EC 4.2.1.3
   Citrate <-> Isocitrate  (cytosol)
   Genes: WP_079243471.1 or WP_079244008.1

7. Aconitase (half-reaction B, Isocitrate hydro-lyase) (ACONTb), EC 4.2.1.3
   Cis-Aconitate + H2O <-> Isocitrate  (cytosol)
   Genes: WP_079243471.1

8. Isocitrate dehydrogenase (NADP) (ICDHyr), EC 1.1.1.42
   Isocitrate + Nicotinamide adenine dinucleotide phosphate <-> 2-Oxoglutarate + CO2 + Nicotinamide adenine dinucleotide phosphate - reduced  (cytosol)
   Genes: WP_079242165.1

9. 2-Oxogluterate dehydrogenase (AKGDH), EC 2.3.1.61
   2-Oxoglutarate + Coenzyme A + Nicotinamide adenine dinucleotide -> CO2 + Nicotinamide adenine dinucleotide - reduced + Succinyl-CoA  (cytosol)
   Genes: WP_034695469.1 and WP_047429636.1 and WP_079241884.1

10. 2 oxoglutarate decarboxylase (OXGDC), EC 4.1.1.71
   2-Oxoglutarate + H+ -> CO2 + Succinic semialdehyde  (cytosol)
   Genes: WP_079243571.1

11. Aconitase (half-reaction A, Citrate hydro-lyase) (ACONTa), EC 4.2.1.3
   Citrate <-> Cis-Aconitate + H2O  (cytosol)
   Genes: WP_079243471.1

12. Malate dehydrogenase (ubiquinone 8 as acceptor) (MDH2)
   L-Malate + Ubiquinone-8 -> Oxaloacetate + Ubiquinol-8  (cytosol)
   Genes: WP_079240529.1

13. Malate dehydrogenase (menaquinone 8 as acceptor) (MDH3)
   L-Malate + Menaquinone 8 -> Menaquinol 8 + Oxaloacetate  (cytosol)
   Genes: WP_079240529.1

Genes: WP_079243471.1, WP_079244008.1, WP_034695469.1, WP_079241872.1, WP_047429636.1, WP_079241884.1, WP_034694713.1, WP_079243525.1, WP_079243526.1, WP_079242165.1, WP_034699354.1, WP_079240529.1, WP_079243571.1, WP_034694875.1, WP_034699171.1